L-isoleucine biosynthesis in Mycena indigotica

Class: Amino-acid biosynthesis. Proteins placed by automatic annotation (unreviewed entries).

Sub-pathway: 2-oxobutanoate from L-threonine
Step 1 of 1: threonine ammonia-lyase (EC 4.3.1.19). Genes: MIND_00077000 (A0A8H6WG99)
  L-threonine = 2-oxobutanoate + NH4(+) [RHEA:22108]

Sub-pathway: L-isoleucine from 2-oxobutanoate
Step 2 of 4: ketol-acid reductoisomerase (NADP(+)) (EC 1.1.1.86); ketol-acid reductoisomerase [NAD(P)(+)] (EC 1.1.1.383). Genes: MIND_00230800 (A0A8H6T777)
  (2R)-2,3-dihydroxy-3-methylbutanoate + NADP(+) = (2S)-2-acetolactate + NADPH + H(+) [RHEA:22068]
  (2R,3R)-2,3-dihydroxy-3-methylpentanoate + NADP(+) = (S)-2-ethyl-2-hydroxy-3-oxobutanoate + NADPH + H(+) [RHEA:13493]
Step 3 of 4: dihydroxy-acid dehydratase (EC 4.2.1.9). Genes: MIND_00844200 (A0A8H6SHV7)
  (2R,3R)-2,3-dihydroxy-3-methylpentanoate = (S)-3-methyl-2-oxopentanoate + H2O [RHEA:27694]
  (2R)-2,3-dihydroxy-3-methylbutanoate = 3-methyl-2-oxobutanoate + H2O [RHEA:24809]

Not placed at a step:
Other members. Genes: MIND_00048500 (A0A8H6WK46)
